Organism: Ostreococcus lucimarinus
Source: MapMan bin assignment (Mercator4 X4, Ensembl Plants 39)

Alpha subunit (1):
- OSTLU_29179 (predicted protein)

Beta subunit (1):
- OSTLU_12625 (hypothetical protein)

MapMan bin: Cellular respiration > pyruvate oxidation > mitochondrial pyruvate dehydrogenase complex > E1 component subcomplex
Identifier: 2.2.1.1
Parent bin: Cellular respiration > pyruvate oxidation > mitochondrial pyruvate dehydrogenase complex
Child terms with annotated genes: Cellular respiration > pyruvate oxidation > mitochondrial pyruvate dehydrogenase complex > E1 component subcomplex > alpha subunit (1); Cellular respiration > pyruvate oxidation > mitochondrial pyruvate dehydrogenase complex > E1 component subcomplex > beta subunit (1)
